Organism: Solanum lycopersicum
Source: MapMan bin assignment (MapMan store resource 539)

Genes assigned to this bin (9):
FZY3, Solyc09g091870, FZY6, FZY4, FZY, FZY2, LOC101244712, LOC101267265, FZY5

MapMan bin: Phytohormone action > auxin > biosynthesis > indole-3-pyruvic acid (IPyA) pathway > flavin-dependent monooxygenase (YUCCA)
Identifier: 11.2.1.1.2
Parent bin: Phytohormone action > auxin > biosynthesis > indole-3-pyruvic acid (IPyA) pathway
